A KEGG organism pathway
Organism: Microbacterium pratiae 2P06AB
Projected from a reference pathway through KEGG orthologs, so not all of it need apply to this organism.
Only part of this genome's gene assignments is listed here.

## Reactions
- Enzyme N6-(dihydrolipoyl)lysine => Enzyme N6-(lipoyl)lysine. Enzyme N6-(dihydrolipoyl)lysine + NAD+ <=> Enzyme N6-(lipoyl)lysine + NADH + H+ (R07618, EC 1.8.1.4). Catalysed by dihydrolipoyl dehydrogenase: lpdA (AA0Y20_08570), lpdA (AA0Y20_09335).

The pathway described above: Lysine degradation - Microbacterium pratiae 2P06AB
KEGG pathway mpra00310
Class: Metabolism > Amino acid metabolism
